Organism: Machaerirhynchus nigripectus. Proteins placed by automatic annotation (unreviewed entries).

Member: 4-hydroxybenzoate polyprenyltransferase (EC 2.5.1.39). Genes: Ubiad1 (MACNIG_R00062, A0A7K6ITE6)
  all-trans-decaprenyl diphosphate + 4-hydroxybenzoate = 4-hydroxy-3-(all-trans-decaprenyl)benzoate + diphosphate [RHEA:44564]
  menadiol + (2E,6E,10E)-geranylgeranyl diphosphate = menaquinol-4 + diphosphate [RHEA:74083]
Other members. Genes: Coq9 (MACNIG_R12867, A0A7K6IP53), Coq8a (MACNIG_R01846, A0A7K6J7Z9)

Pathway: ubiquinone biosynthesis (cofactor biosynthesis) in Machaerirhynchus nigripectus.
